L-proline degradation into L-glutamate in Halogeometricum borinquense DSM 11551

Class: Amino-acid degradation. Proteins placed by automatic annotation (unreviewed entries).

Sub-pathway: L-glutamate from L-proline
Step 1 of 2: proline dehydrogenase (EC 1.5.5.2). Genes: Hbor_28400 (E4NLT1), Hbor_20520 (E4NP77)
  L-proline + a quinone = (S)-1-pyrroline-5-carboxylate + a quinol + H(+) [RHEA:23784]
